Cationic antimicrobial peptide (CAMP) resistance - Chlamydophila parapsittaci
KEGG pathway cpaa01503
Organism: Chlamydophila parapsittaci (Prokaryotes > Bacteria > Chlamydiota > Chlamydia)
Genes are placed on KEGG's reference pathway by orthology. The organism may not use every step.
Only part of this genome's gene assignments is listed here.
Class: Human Diseases > Drug resistance: antimicrobial

## Interactions and regulation (reference wiring, genes placed by orthology)
  Key: -> activation, -| inhibition, => induced expression, =| repressed expression, --- binding, -+- dissociation, ..> indirect effect, -/- lost interaction, ... state change.
  lpxA -> KDO2-lipid A

## Genes
  lpxA (FI836_03165): UDP-N-acetylglucosamine acyltransferase [K00677; EC 2.3.1.129]
